IMP biosynthesis via de novo pathway in Rosistilla ulvae

Class: Purine metabolism. Proteins placed by automatic annotation (unreviewed entries).

Sub-pathway: 5-amino-1-(5-phospho-D-ribosyl)imidazole from N(2)-formyl-N(1)-(5-phospho-D-ribosyl)glycinamide
Step 1 of 2: phosphoribosylformylglycinamidine synthase (EC 6.3.5.3). Genes: purL (EC9_23820, A0A517LZZ1)
  N(2)-formyl-N(1)-(5-phospho-beta-D-ribosyl)glycinamide + L-glutamine + ATP + H2O = 2-formamido-N(1)-(5-O-phospho-beta-D-ribosyl)acetamidine + L-glutamate + ADP + phosphate + H(+) [RHEA:17129]
Step 2 of 2: phosphoribosylformylglycinamidine cyclo-ligase (EC 6.3.3.1). Genes: purM (EC9_52940, A0A517M882)
  2-formamido-N(1)-(5-O-phospho-beta-D-ribosyl)acetamidine + ATP = 5-amino-1-(5-phospho-beta-D-ribosyl)imidazole + ADP + phosphate + H(+) [RHEA:23032]

Sub-pathway: 5-amino-1-(5-phospho-D-ribosyl)imidazole-4-carboxylate from 5-amino-1-(5-phospho-D-ribosyl)imidazole (N5-CAIR route)
Step 1 of 2: 5-(carboxyamino)imidazole ribonucleotide synthase (EC 6.3.4.18). Genes: purK (EC9_45260, A0A517M612)
  5-amino-1-(5-phospho-beta-D-ribosyl)imidazole + hydrogencarbonate + ATP = 5-carboxyamino-1-(5-phospho-D-ribosyl)imidazole + ADP + phosphate + 2 H(+) [RHEA:19317]
Step 2 of 2: 5-(carboxyamino)imidazole ribonucleotide mutase (EC 5.4.99.18). Genes: purE (EC9_45250, A0A517M625)
  5-carboxyamino-1-(5-phospho-D-ribosyl)imidazole + H(+) = 5-amino-1-(5-phospho-D-ribosyl)imidazole-4-carboxylate [RHEA:13193]

Sub-pathway: 5-amino-1-(5-phospho-D-ribosyl)imidazole-4-carboxamide from 5-amino-1-(5-phospho-D-ribosyl)imidazole-4-carboxylate
Step 1 of 2: phosphoribosylaminoimidazolesuccinocarboxamide synthase (EC 6.3.2.6). Genes: purC (EC9_24670, A0A517M078)
  5-amino-1-(5-phospho-D-ribosyl)imidazole-4-carboxylate + L-aspartate + ATP = (2S)-2-[5-amino-1-(5-phospho-beta-D-ribosyl)imidazole-4-carboxamido]succinate + ADP + phosphate + 2 H(+) [RHEA:22628]
Step 2 of 2: adenylosuccinate lyase (EC 4.3.2.2). Genes: purB (EC9_23380, A0A517LZV9)
  (2S)-2-[5-amino-1-(5-phospho-beta-D-ribosyl)imidazole-4-carboxamido]succinate = 5-amino-1-(5-phospho-beta-D-ribosyl)imidazole-4-carboxamide + fumarate [RHEA:23920]
  N(6)-(1,2-dicarboxyethyl)-AMP = fumarate + AMP [RHEA:16853]

Sub-pathway: IMP from 5-formamido-1-(5-phospho-D-ribosyl)imidazole-4-carboxamide
Step 1 of 1: IMP cyclohydrolase (EC 3.5.4.10); phosphoribosylaminoimidazolecarboxamide formyltransferase (EC 2.1.2.3). Genes: purH (EC9_31750, A0A517M2A9)
  IMP + H2O = 5-formamido-1-(5-phospho-D-ribosyl)imidazole-4-carboxamide [RHEA:18445]
  (6R)-10-formyltetrahydrofolate + 5-amino-1-(5-phospho-beta-D-ribosyl)imidazole-4-carboxamide = 5-formamido-1-(5-phospho-D-ribosyl)imidazole-4-carboxamide + (6S)-5,6,7,8-tetrahydrofolate [RHEA:22192]

Sub-pathway: N(1)-(5-phospho-D-ribosyl)glycinamide from 5-phospho-alpha-D-ribose 1-diphosphate
Step 1 of 2: amidophosphoribosyltransferase (EC 2.4.2.14). Genes: purF (EC9_53190, A0A517M8A7)
  5-phospho-beta-D-ribosylamine + L-glutamate + diphosphate = 5-phospho-alpha-D-ribose 1-diphosphate + L-glutamine + H2O [RHEA:14905]
Step 2 of 2: phosphoribosylamine--glycine ligase (EC 6.3.4.13). Genes: purD (EC9_09570, A0A517LVY2)
  5-phospho-beta-D-ribosylamine + glycine + ATP = N(1)-(5-phospho-beta-D-ribosyl)glycinamide + ADP + phosphate + H(+) [RHEA:17453]
